One subsystem of AGORA2 Peptostreptococcus anaerobius 653 L, a genome-scale metabolic model of Peptostreptococcus anaerobius 653 L, version 2.01: 7 reactions and 12 genes.
Reactions are grouped by the subsystem they have in other AGORA2 strains.

- ADP [cytoplasm] + 4 H+ [extracellular] + phosphate [cytoplasm] => ATP [cytoplasm] + H2O [cytoplasm] + 3 H+ [cytoplasm]. ATP synthase (four protons for one ATP) (EC 3.6.3.14), encoded by unknown gene and HMPREF0631_RS05665 and atpD and HMPREF0631_RS05620 and atpG and HMPREF0631_RS05640 and atpA and unknown genes. MetaNetX MNXR81785.
- H+ + NADH + Riboflavin => NAD+ + Reduced riboflavin in the cytoplasm. flavin reductase (NAD) (EC 1.5.1.36, 1.5.1.41), encoded by HMPREF0631_RS02760. MetaNetX MNXR82867.
- Oxidized ferredoxin + Glyceraldehyde 3-phosphate + H2O => 3-Phospho-D-glycerate + Reduced ferredoxin + H+ in the cytoplasm. D-glyceraldehyde-3-phosphate:ferredoxin oxidoreductase, irreversible, encoded by HMPREF0631_RS01750.
- 4.5 H+ [cytoplasm] + NADH [cytoplasm] + Ubiquinone-8 [cytoplasm] => 3.5 H+ [extracellular] + NAD+ [cytoplasm] + Ubiquinol-8 [cytoplasm]. NADH dehydrogenase (ubiquinone-8 & 3.5 protons) (EC 1.6.5.3), encoded by nox or HMPREF0631_RS01590. MetaNetX MNXR83431.
- 3 H+ [cytoplasm] + Menaquinone 8 [cytoplasm] + NADH [cytoplasm] => 2 H+ [extracellular] + Menaquinol 8 [cytoplasm] + NAD+ [cytoplasm]. NADH dehydrogenase (menaquinone-8 & 2 protons) (EC 1.6.5.3), encoded by nox or HMPREF0631_RS01590. MetaNetX MNXR69516.
- 2-Demethylmenaquinone 8 [cytoplasm] + 3.8 H+ [cytoplasm] + NADH [cytoplasm] => 2-Demethylmenaquinol 8 [cytoplasm] + 2.8 H+ [extracellular] + NAD+ [cytoplasm]. NADH dehydrogenase (demethylmenaquinone-8 & 2.8 protons) (EC 1.6.5.3), encoded by HMPREF0631_RS01590 or nox. MetaNetX MNXR69517.
- Glycerol 3-phosphate + Chinone <=> Dihydroxyacetone phosphate + Hydroquinone in the cytoplasm. sn-glycerol 3-phosphate:quinone oxidoreductase, encoded by HMPREF0631_RS06540 or HMPREF0631_RS04715.

Subsystem: Respiration